Organism: Canis lupus familiaris

Ligands in cell-cell communication lists:
1. JAM2: listed by ConnectomeDB2025; inferred from the human pair; PMID 12070135, 16093349, 24357068
2. [this receptor]: listed by ConnectomeDB2025; inferred from the human pair; PMID 16118203

Receptor: JAM3